MapMan bin: Vesicle trafficking > post-Golgi trafficking > target membrane fusion > regulation
Species: Olea europaea
Database: MapMan bin assignment (PLAZA 5.0)
Identifier: 22.3.5.2
Parent bin: Vesicle trafficking > post-Golgi trafficking > target membrane fusion
Child terms with annotated genes: Vesicle trafficking > post-Golgi trafficking > target membrane fusion > regulation > regulatory protein (VPS45) (1); Vesicle trafficking > post-Golgi trafficking > target membrane fusion > regulation > tethering factor (TNO1) (1); Vesicle trafficking > post-Golgi trafficking > target membrane fusion > regulation > regulatory protein (TMS) (2); Vesicle trafficking > post-Golgi trafficking > target membrane fusion > regulation > regulatory ATPase (NSF/SEC18) (2); Vesicle trafficking > post-Golgi trafficking > target membrane fusion > regulation > regulatory protein (alpha-SNAP/SEC17) (6)

Vesicle trafficking > post-Golgi trafficking > target membrane fusion > regulation > regulatory protein (VPS45) (1):
- Oeu014477.2

Vesicle trafficking > post-Golgi trafficking > target membrane fusion > regulation > tethering factor (TNO1) (1):
Oeu049169.1

Vesicle trafficking > post-Golgi trafficking > target membrane fusion > regulation > regulatory protein (TMS) (2):
Oeu038765.1, Oeu004693.6

Vesicle trafficking > post-Golgi trafficking > target membrane fusion > regulation > regulatory ATPase (NSF/SEC18) (2):
- Oeu011340.2
- Oeu050887.1

Vesicle trafficking > post-Golgi trafficking > target membrane fusion > regulation > regulatory protein (alpha-SNAP/SEC17) (6):
Oeu017756.1 Oeu026176.1 Oeu033807.1 Oeu033808.1 Oeu038710.1 Oeu043148.1
